Organism: Amycolatopsis umgeniensis. Proteins placed by automatic annotation (unreviewed entries).

Sub-pathway: cob(II)yrinate a,c-diamide from precorrin-2 (aerobic route)
Step 9 of 10: hydrogenobyrinic acid a,c-diamide synthase (glutamine-hydrolyzing) (EC 6.3.5.9). Genes: cobB (HDA45_005937, A0A841BAA3)
  hydrogenobyrinate + 2 L-glutamine + 2 ATP + 2 H2O = hydrogenobyrinate a,c-diamide + 2 L-glutamate + 2 ADP + 2 phosphate + 2 H(+) [RHEA:12544]

Sub-pathway: adenosylcobalamin from cob(II)yrinate a,c-diamide
Step 2 of 7: corrinoid adenosyltransferase (EC 2.5.1.17). Genes: HDA45_002541 (A0A841B1T7)
  2 cob(II)yrinate a,c diamide + reduced [electron-transfer flavoprotein] + 2 ATP = 2 adenosylcob(III)yrinate a,c-diamide + 2 triphosphate + oxidized [electron-transfer flavoprotein] + 3 H(+) [RHEA:11528]
  2 cob(II)alamin + reduced [electron-transfer flavoprotein] + 2 ATP = 2 adenosylcob(III)alamin + 2 triphosphate + oxidized [electron-transfer flavoprotein] + 3 H(+) [RHEA:28671]
Step 5 of 7: adenosylcobinamide-phosphate guanylyltransferase (EC 2.7.7.62); adenosylcobinamide kinase (EC 2.7.1.156). Genes: HDA45_005942 (A0A841BAG6)
  adenosylcob(III)inamide phosphate + GTP + H(+) = adenosylcob(III)inamide-GDP + diphosphate [RHEA:22712]
  adenosylcob(III)inamide + ATP = adenosylcob(III)inamide phosphate + ADP + H(+) [RHEA:15769]
  adenosylcob(III)inamide + GTP = adenosylcob(III)inamide phosphate + GDP + H(+) [RHEA:15765]
Step 7 of 7: adenosylcobinamide-GDP ribazoletransferase (EC 2.7.8.26). Genes: cobS (HDA45_005940, A0A841BAE9)
  alpha-ribazole + adenosylcob(III)inamide-GDP = adenosylcob(III)alamin + GMP + H(+) [RHEA:16049]
  alpha-ribazole 5'-phosphate + adenosylcob(III)inamide-GDP = adenosylcob(III)alamin 5'-phosphate + GMP + H(+) [RHEA:23560]

Not placed at a step:
Other members. Genes: HDA45_005933 (A0A841B702), cobD (HDA45_005943, A0A841B713), cobD (HDA45_005368, A0A841B8P5), HDA45_005934 (A0A841B963), cobQ (HDA45_005944, A0A841B972), HDA45_005922 (A0A841BAE4), HDA45_005921 (A0A841BBE2), HDA45_005931 (A0A841BBF2)

Pathway: adenosylcobalamin biosynthesis (cofactor biosynthesis) in Amycolatopsis umgeniensis.
